AMP biosynthesis via de novo pathway in Carnobacterium viridans

Class: Purine metabolism. Proteins placed by automatic annotation (unreviewed entries).

Sub-pathway: AMP from IMP
Step 1 of 2: adenylosuccinate synthase (EC 6.3.4.4). Genes: purA (SAMN04487752_1893, A0A1H1A4P7)
  IMP + L-aspartate + GTP = N(6)-(1,2-dicarboxyethyl)-AMP + GDP + phosphate + 2 H(+) [RHEA:15753]
Step 2 of 2: adenylosuccinate lyase (EC 4.3.2.2). Genes: SAMN04487752_1014 (A0A1H0YL42)
  N(6)-(1,2-dicarboxyethyl)-AMP = fumarate + AMP [RHEA:16853]
  (2S)-2-[5-amino-1-(5-phospho-beta-D-ribosyl)imidazole-4-carboxamido]succinate = 5-amino-1-(5-phospho-beta-D-ribosyl)imidazole-4-carboxamide + fumarate [RHEA:23920]
